Pectin degradation in Papaver somniferum

Class: Glycan metabolism. Proteins placed by automatic annotation (unreviewed entries).

Sub-pathway: 2-dehydro-3-deoxy-D-gluconate from pectin
Step 1 of 5: pectinesterase (EC 3.1.1.11). Genes: C5167_037227 (A0A4Y7I5S1), C5167_037536 (A0A4Y7I9U1), C5167_039017 (A0A4Y7IB61), C5167_038698 (A0A4Y7IEA2), C5167_017147 (A0A4Y7IIK6), C5167_040495 (A0A4Y7IJA3), C5167_017212 (A0A4Y7IL01), C5167_016899 (A0A4Y7ILZ2), C5167_018423 (A0A4Y7IM87), C5167_017211 (A0A4Y7IMV1), C5167_018545 (A0A4Y7IRK0), C5167_020002 (A0A4Y7IRR6), C5167_019398 (A0A4Y7ITF4), C5167_019174 (A0A4Y7ITI0), C5167_020502 (A0A4Y7ITR8), C5167_019868 (A0A4Y7IVM8), C5167_012002 (A0A4Y7IWV9), C5167_012007 (A0A4Y7IZB9), C5167_012006 (A0A4Y7J055), C5167_012001 (A0A4Y7J061), C5167_012870 (A0A4Y7J1S6), C5167_014565 (A0A4Y7J3K0), C5167_015368 (A0A4Y7J5V3), C5167_015038 (A0A4Y7J8D4), C5167_005444 (A0A4Y7JER8), C5167_023118 (A0A4Y7JMT2), C5167_025324 (A0A4Y7JU49), C5167_009824 (A0A4Y7JZM8), C5167_010112 (A0A4Y7K3D9), C5167_011085 (A0A4Y7K648), C5167_033749 (A0A4Y7KDZ8), C5167_034024 (A0A4Y7KET4), C5167_034981 (A0A4Y7KG53), C5167_035267 (A0A4Y7KID7), C5167_035674 (A0A4Y7KK09), C5167_048841 (A0A4Y7KN45), C5167_050852 (A0A4Y7KPW0), C5167_001250 (A0A4Y7KW58), C5167_003847 (A0A4Y7L1B3), C5167_003773 (A0A4Y7L2Z5), C5167_042689 (A0A4Y7L3J1), C5167_043293 (A0A4Y7L706), C5167_043049 (A0A4Y7L7X2), C5167_047564 (A0A4Y7LKU4)
  [(1->4)-alpha-D-galacturonosyl methyl ester](n) + n H2O = [(1->4)-alpha-D-galacturonosyl](n) + n methanol + n H(+) [RHEA:22380]

Not placed at a step:
Other members. Genes: C5167_039127 (A0A4Y7IEI1), C5167_017149 (A0A4Y7IIL3), C5167_015031 (A0A4Y7J4V7), C5167_014240 (A0A4Y7J6W4), C5167_004453 (A0A4Y7JAV7), C5167_004454 (A0A4Y7JB33), C5167_004612 (A0A4Y7JC37), C5167_022499 (A0A4Y7JLT3), C5167_007932 (A0A4Y7JT16), C5167_033696 (A0A4Y7KAZ3), C5167_034475 (A0A4Y7KEM3), C5167_034913 (A0A4Y7KGP9), C5167_048154 (A0A4Y7KII5), C5167_050086 (A0A4Y7KP29), C5167_050524 (A0A4Y7KSV9), C5167_050627 (A0A4Y7KT57), C5167_001357 (A0A4Y7KV42), C5167_001654 (A0A4Y7KVF8), C5167_001192 (A0A4Y7KW78), C5167_001316 (A0A4Y7KYZ7), C5167_044582 (A0A4Y7L8Y1), C5167_044974 (A0A4Y7LDE0), C5167_046496 (A0A4Y7LFH8), C5167_046495 (A0A4Y7LGM3), C5167_046494 (A0A4Y7LHS0), C5167_047851 (A0A4Y7LLI7)
